L-cysteine degradation IV

Organism: Amborella trichopoda
Source: AmborellaCyc enzyme list, placed on PMN pathways by enzyme name (computationally predicted pathway/genome database)

Steps:
1. L-cysteine + an unsulfurated [sulfur carrier] => L-alanine + a sulfurated [sulfur carrier] (EC 2.8.1.7; RXN-12588)
   enzyme: cysteine desulfurase, encoded by V1.0_SCAFFOLD00077.138, V1.0_SCAFFOLD00022.388, V1.0_SCAFFOLD00078.141, V1.0_SCAFFOLD00071.57, V1.0_SCAFFOLD00071.56

Genes (5): V1.0_SCAFFOLD00077.138, V1.0_SCAFFOLD00022.388, V1.0_SCAFFOLD00078.141, V1.0_SCAFFOLD00071.57, V1.0_SCAFFOLD00071.56

Identifier: PWY-8452
Pathway class: L-cysteine Degradation
Evidence in the reference record: experimental
